EMBL GEMs Vulgatibacter incomptus DSM 27710: Methionine Metabolism
Organism: Vulgatibacter incomptus DSM 27710
20 reactions and 12 genes.
The model file names no subsystems; reactions are grouped by the subsystem or pathway that their identifiers have in BiGG, VMH, KEGG or MetaCyc, so a group may be only a fragment of its pathway.

1. Homoserine O trans acetylase, EC 2.3.1.31
   Acetyl-CoA + L-Homoserine <=> CoA + O Acetyl L homoserine  (cytosol)
   Genes: WP_050724917.1

2. O acetylhomoserine  thiol  lyase, EC 2.5.1.49
   Hydrogen sulfide + O Acetyl L homoserine => Acetate + H+ + L-Homocysteine  (cytosol)
   Genes: WP_050726090.1

3. Adenosylhomocysteinase, EC 3.3.1.1
   S-Adenosyl-L-homocysteine + H2O <=> Adenosine + L-Homocysteine  (cytosol)
   Genes: WP_050726541.1 or WP_050727597.1

4. Cystathionine beta synthase, EC 4.2.1.22
   L-Homocysteine + L-Serine => L-Cystathionine + H2O  (cytosol)
   Genes: WP_050726089.1

5. Cystathionine g lyase, EC 4.4.1.1
   L-Cystathionine + H2O => 2-Oxobutanoate + L-Cysteine + Ammonium  (cytosol)
   Genes: WP_050726090.1

6. Metb1, EC 2.5.1.48
   L-Cysteine + O Acetyl L homoserine => Acetate + L-Cystathionine + H+  (cytosol)
   Genes: WP_050726090.1

7. Cystathionine b-lyase, EC 4.4.1.8
   L-Cystathionine + H2O => L-Homocysteine + Ammonium + Pyruvate  (cytosol)
   Genes: WP_050726090.1 or WP_082343437.1

8. Homocysteine S-methyltransferase, EC 2.1.1.10
   S-Adenosyl-L-methionine + L-Homocysteine => S-Adenosyl-L-homocysteine + H+ + L-Methionine  (cytosol)
   Genes: WP_050725543.1

9. S-adenosylhomocysteine nucleosidase, EC 3.2.2.9
   S-Adenosyl-L-homocysteine + H2O => Adenine + S-Ribosyl-L-homocysteine  (cytosol)
   Genes: WP_050726752.1

10. Cytosine 5 methyltransferase, EC 2.1.1.37
   S-Adenosyl-L-methionine + Cytosine <=> S-Adenosyl-L-homocysteine + H+ + 5-Methylcytosine  (cytosol)

11. Methionine adenosyltransferase, EC 2.5.1.6
   ATP + H2O + L-Methionine => S-Adenosyl-L-methionine + Phosphate + Diphosphate  (cytosol)
   Genes: WP_050726778.1

12. Methionine g lyase, EC 4.4.1.11
   H2O + L-Methionine => 2-Oxobutanoate + Ammonium + Methanethiol  (cytosol)
   Genes: WP_050726675.1

13. Methionine oxidation (spontaneous)
   Hydrogen peroxide + L-Methionine => H2O + L-Methionine Sulfoxide  (cytosol)
   Genes: none (spontaneous)

14. L-methionine-S-oxide reductase, EC 1.8.4.14
   L-Methionine Sulfoxide + Reduced thioredoxin => H2O + L-Methionine + Oxidized thioredoxin  (cytosol)
   Genes: WP_050724360.1 or WP_082343448.1

15. Methionine oxidation 2 (spontaneous)
   Hydrogen peroxide + L-Methionine => H2O + L-methionine-R-sulfoxide  (cytosol)
   Genes: none (spontaneous)

16. L-methionine-R-sulfoxide reductase, EC 1.8.4.14
   L-methionine-R-sulfoxide + Reduced thioredoxin => H2O + L-Methionine + Oxidized thioredoxin  (cytosol)
   Genes: WP_082343448.1

17. O-succinylhomoserine lyase (L-cysteine), EC 2.5.1.48
   L-Cysteine + O-Succinyl-L-homoserine => L-Cystathionine + H+ + Succinate  (cytosol)
   Genes: WP_050726090.1

18. Homoserine O-succinyltransferase, EC 2.3.1.46
   L-Homoserine + Succinyl-CoA => CoA + O-Succinyl-L-homoserine  (cytosol)

19. O-succinylhomoserine lyase (H2S), EC 2.5.1.48
   Hydrogen sulfide + O-Succinyl-L-homoserine => H+ + L-Homocysteine + Succinate  (cytosol)
   Genes: WP_050726090.1

20. O succinylhomoserine lyase  elimination   reversible, EC 4.2.99.9
   H2O + O-Succinyl-L-homoserine => 2-Oxobutanoate + H+ + Ammonium + Succinate  (cytosol)
   Genes: WP_050726090.1

Genes: WP_050726541.1, WP_050727597.1, WP_050726752.1, WP_050726090.1, WP_082343437.1, WP_050726089.1, WP_050725543.1, WP_050724917.1, WP_050726778.1, WP_050726675.1, WP_050724360.1, WP_082343448.1